One subsystem of EMBL GEMs Actinoalloteichus hymeniacidonis HPA177 T DSM 45092 T, a genome-scale metabolic model of Actinoalloteichus hymeniacidonis HPA177 T DSM 45092 T: 3 reactions and 3 genes.
The model file names no subsystems; reactions are grouped by the subsystem or pathway that their identifiers have in BiGG, VMH, KEGG or MetaCyc, so a group may be only a fragment of its pathway.

1. Adenylate kinase (Inorganic triphosphate), EC 2.7.4.3
   AMP + Inorganic triphosphate <=> ADP + Diphosphate  (cytosol)
   Genes: WP_069846417.1

2. CTP synthase  NH3, EC 6.3.4.2
   ATP + Ammonium + UTP => ADP + CTP + 2 H+ + Phosphate  (cytosol)
   Genes: WP_069850605.1

3. 5-Methylcytosine aminohydrolase, EC 3.5.4.1
   H+ + H2O + 5-Methylcytosine <=> Ammonium + Thymine  (cytosol)
   Genes: WP_084642355.1

Subsystem: Nucleotide Metabolism